Organism: Shewanella sediminis HAW-EB3. Proteins placed by automatic annotation (unreviewed entries).

Sub-pathway: D-ribulose 5-phosphate from D-glucose 6-phosphate (oxidative stage)
Step 1 of 3: glucose-6-phosphate dehydrogenase (NADP(+)) (EC 1.1.1.49); glucose-6-phosphate dehydrogenase [NAD(P)(+)] (EC 1.1.1.363). Genes: zwf (Ssed_2070, A8FV06)
  D-glucose 6-phosphate + NADP(+) = 6-phospho-D-glucono-1,5-lactone + NADPH + H(+) [RHEA:15841]
Step 2 of 3: 6-phosphogluconolactonase (EC 3.1.1.31). Genes: pgl (Ssed_2071, A8FV07)
  6-phospho-D-glucono-1,5-lactone + H2O = 6-phospho-D-gluconate + H(+) [RHEA:12556]
Step 3 of 3: phosphogluconate dehydrogenase (NADP(+)-dependent, decarboxylating) (EC 1.1.1.44). Genes: Ssed_1461 (A8FT99)
  6-phospho-D-gluconate + NADP(+) = D-ribulose 5-phosphate + CO2 + NADPH [RHEA:10116]

Pathway: pentose phosphate pathway (carbohydrate degradation) in Shewanella sediminis HAW-EB3.
